Endosomal/Vacuolar pathway

Organism: Gallus gallus
Source: Reactome R-GGA-1236977; GO: antigen processing and presentation of exogenous peptide antigen via MHC class I, TAP-independent (GO:0002480)

Inferred computationally, by protein orthology, from the curated human pathway; names of forms and residue numbers follow that pathway's proteins.

Parent pathway: Antigen processing-Cross presentation

References, PMID: 18376401, 15308097

Steps in order:

Step 1. Trimming of peptides by IRAP in endocytic vesicles
oligopeptide → oligopeptide + L-amino acid
Takes place in: early endosome lumen
Catalyst: IRAP in complex with MHC class I [early endosome membrane], aminopeptidase activity (active unit: LNPEP) (EC 3.4.11.-)
Where:
  L-amino acid = L-alpha-amino acid zwitterion
  IRAP in complex with MHC class I = complex of LNPEP, Class I MHC:B2M
  Class I MHC:B2M = complex of B2M(21-119), Class I MHC heavy chain (MHC HC)
  Class I MHC heavy chain (MHC HC) = any of Homologues of HLA class I histocompatibility antigen, A-3 alpha chain precursor, Homologues of HLA class I histocompatibility antigen, Cw-7 alpha chain precursor, Homologues of HLA class I histocompatibility antigen, E alpha chain precursor, Homologues of HLA class I histocompatibility antigen, alpha chain F precursor, Homologues of HLA class I histocompatibility antigen, alpha chain G precursor, Homologues of class I MHC B7
  Homologues of HLA class I histocompatibility antigen, A-3 alpha chain precursor = any of BF1(25-365), HLA class I histocompatibility antigen, A-3 alpha chain precursor homologue A0A8V0WZL7, HLA class I histocompatibility antigen, A-3 alpha chain precursor homologue A0A8V0X510, MHCY55(25-365), MHCY4(25-365), MHCY63(25-365), MHCY65(25-365), MHCY15(25-365), MHCY59(25-365), MHCY58(25-365), MHCY57(25-365), HLA class I histocompatibility antigen, A-3 alpha chain precursor (MHCY64), MHCY46(25-365), MHCY11(25-365), MHCY48(25-365), MHCY60(25-365), HLA class I histocompatibility antigen, A-3 alpha chain precursor homologue A0A8V0XLL9
  Homologues of HLA class I histocompatibility antigen, Cw-7 alpha chain precursor = any of BF1(25-366), HLA class I histocompatibility antigen, Cw-7 alpha chain precursor homologue A0A8V0WZL7, HLA class I histocompatibility antigen, Cw-7 alpha chain precursor homologue A0A8V0X510, MHCY55(25-366), MHCY4(25-366), MHCY63(25-366), MHCY65(25-366), MHCY15(25-366), MHCY59(25-366), MHCY58(25-366), MHCY57(25-366), HLA class I histocompatibility antigen, Cw-7 alpha chain precursor (MHCY64), MHCY46(25-366), MHCY11(25-366), MHCY48(25-366), MHCY60(25-366), HLA class I histocompatibility antigen, Cw-7 alpha chain precursor homologue A0A8V0XLL9
  Homologues of HLA class I histocompatibility antigen, E alpha chain precursor = any of BF1(22-358), HLA class I histocompatibility antigen, E alpha chain precursor homologue A0A8V0WZL7, HLA class I histocompatibility antigen, E alpha chain precursor homologue A0A8V0X510, MHCY55(22-358), MHCY4(22-358), MHCY63(22-358), MHCY65(22-358), MHCY15(22-358), MHCY59(22-358), MHCY58(22-358), MHCY57(22-358), HLA class I histocompatibility antigen, E alpha chain precursor (MHCY64), MHCY46(22-358), MHCY11(22-358), MHCY48(22-358), MHCY60(22-358), HLA class I histocompatibility antigen, E alpha chain precursor homologue A0A8V0XLL9
  Homologues of HLA class I histocompatibility antigen, alpha chain F precursor = any of BF1(22-346), HLA class I histocompatibility antigen, alpha chain F precursor homologue A0A8V0WZL7, HLA class I histocompatibility antigen, alpha chain F precursor homologue A0A8V0X510, MHCY55(22-346), MHCY4(22-346), MHCY63(22-346), MHCY65(22-346), MHCY15(22-346), MHCY59(22-346), MHCY58(22-346), MHCY57(22-346), HLA class I histocompatibility antigen, alpha chain F precursor (MHCY64), MHCY46(22-346), MHCY11(22-346), MHCY48(22-346), MHCY60(22-346), HLA class I histocompatibility antigen, alpha chain F precursor homologue A0A8V0XLL9
  Homologues of HLA class I histocompatibility antigen, alpha chain G precursor = any of BF1(25-338), HLA class I histocompatibility antigen, alpha chain G precursor homologue A0A8V0WZL7, HLA class I histocompatibility antigen, alpha chain G precursor homologue A0A8V0X510, MHCY55(25-338), MHCY4(25-338), MHCY63(25-338), MHCY65(25-338), MHCY15(25-338), MHCY59(25-338), MHCY58(25-338), MHCY57(25-338), HLA class I histocompatibility antigen, alpha chain G precursor (MHCY64), MHCY46(25-338), MHCY11(25-338), MHCY48(25-338), MHCY60(25-338), HLA class I histocompatibility antigen, alpha chain G precursor homologue A0A8V0XLL9
  Homologues of class I MHC B7 = any of BF1(25-362), class I MHC B7 homologue A0A8V0WZL7, class I MHC B7 homologue A0A8V0X510, MHCY55(25-362), MHCY4(25-362), MHCY63(25-362), MHCY65(25-362), MHCY15(25-362), MHCY59(25-362), MHCY58(25-362), MHCY57(25-362), class I MHC B7 (MHCY64), MHCY46(25-362), MHCY11(25-362), MHCY48(25-362), MHCY60(25-362), class I MHC B7 homologue A0A8V0XLL9
References, PMID: 19918052, 19498108
Next: step 2

Step 2. Loading of antigen peptide onto MHC class I molecule
oligopeptide [early endosome lumen] + Class I MHC:B2M [early endosome membrane] → Antigen peptide bound class I MHC [early endosome membrane]
Where:
  Antigen peptide bound class I MHC = complex of oligopeptide, Class I MHC:B2M
References, PMID: 11247303, 18802471, 10468607, 14566337
Next: step 3

Step 3. Translocation of peptide bound MHC class I complex to cell surface
Antigen peptide bound class I MHC [early endosome membrane] → Antigen peptide bound class I MHC [plasma membrane]
References, PMID: 18268517, 18802471

Members (20): A0A089FKX6, A0A8V0WZL7, A0A8V0X510, A0A8V0XLL9, B2M, BF1, LNPEP, MHCY11, MHCY15, MHCY4, MHCY46, MHCY48, MHCY55, MHCY57, MHCY58, MHCY59, MHCY60, MHCY63, MHCY64, MHCY65